Organism: Sorghum bicolor
Source: MapMan bin assignment (PLAZA 5.0)

Genes assigned to this bin (2):
- LOC110436385 (cellulose synthase-like protein H1)
- LOC8077609 (cellulose synthase-like protein H1)

MapMan bin: Cell wall organisation > hemicellulose > mixed-linked glucan > D-glucan synthase (CSLH)
Identifier: 21.2.4.2
Parent bin: Cell wall organisation > hemicellulose > mixed-linked glucan
